# Glycerophospholipid metabolism - Methylocystis hydrogenophila
KEGG pathway msc00564
Organism: Methylocystis hydrogenophila (Prokaryotes > Bacteria > Alphaproteobacteria > Methylocystis)
Derived from the reference map by orthology, which does not show that the pathway is active here.
Class: Metabolism > Lipid metabolism

## Reactions
sn-Glycerol 3-phosphate <=> Glycerone phosphate. sn-Glycerol 3-phosphate + NAD+ <=> Glycerone phosphate + NADH + H+ (R00842, EC 1.1.1.94). Catalysed by glycerol-3-phosphate dehydrogenase (NAD(P)+): gpsA (BN69_0300).
sn-Glycerol 3-phosphate <=> Glycerone phosphate. sn-Glycerol 3-phosphate + NADP+ <=> Glycerone phosphate + NADPH + H+ (R00844, EC 1.1.1.94). Catalysed by glycerol-3-phosphate dehydrogenase (NAD(P)+): gpsA.
sn-Glycerol 3-phosphate <=> Glycerone phosphate. sn-Glycerol 3-phosphate + FAD <=> Glycerone phosphate + FADH2 (R00848, EC 1.1.5.3). Catalysed by glycerol-3-phosphate dehydrogenase: BN69_0606; glycerol-3-phosphate dehydrogenase subunit C: BN69_0483.

## Modules complete in this genome
Phosphatidylcholine (PC) biosynthesis, PE => PC (M00091)
Phosphatidylethanolamine (PE) biosynthesis, PA => PS => PE (M00093)
